TRNA-queuosine biosynthesis in Aeromonas salmonicida subsp. pectinolytica 34mel

Class: tRNA modification. Proteins placed by automatic annotation (unreviewed entries).

Member: preQ1 synthase (EC 1.7.1.13). Genes: queF (Asalp_13110, T0QSM7)
  7-aminomethyl-7-carbaguanine + 2 NADP(+) = 7-cyano-7-carbaguanine + 2 NADPH + 3 H(+) [RHEA:13409]
Member: tRNA-guanosine(34) preQ1 transglycosylase (EC 2.4.2.29). Genes: tgt (Asalp_19080, T0QY19)
  7-aminomethyl-7-carbaguanine + guanosine(34) in tRNA = 7-aminomethyl-7-carbaguanosine(34) in tRNA + guanine [RHEA:24104]
Member: S-adenosylmethionine:tRNA ribosyltransferase-isomerase (EC 2.4.99.17). Genes: queA (Asalp_19070, T0PJ19)
  7-aminomethyl-7-carbaguanosine(34) in tRNA + S-adenosyl-L-methionine = epoxyqueuosine(34) in tRNA + adenine + L-methionine + 2 H(+) [RHEA:32155]
Member: epoxyqueuosine reductase (EC 1.17.99.6). Genes: queG (Asalp_10950, T0PSZ5)
  epoxyqueuosine(34) in tRNA + AH2 = queuosine(34) in tRNA + A + H2O [RHEA:32159]
